Pentose and glucuronate interconversions - Brevibacterium linens BS258
KEGG pathway bly00040
Organism: Brevibacterium linens BS258 (Prokaryotes > Bacteria > Actinomycetota > Brevibacterium)
Projected from a reference pathway through KEGG orthologs, so not all of it need apply to this organism.
Class: Metabolism > Carbohydrate metabolism

Reactions:
- UDP-glucose <=> UDP-glucuronate. UDP-glucose + H2O + 2 NAD+ <=> UDP-glucuronate + 2 NADH + 2 H+ (R00286, EC 1.1.1.22). Catalysed by UDPglucose 6-dehydrogenase: A2T55_10225.
- D-Glucose 1-phosphate => UDP-glucose. UTP + D-Glucose 1-phosphate <=> Diphosphate + UDP-glucose (R00289, EC 2.7.7.9). Catalysed by UTP--glucose-1-phosphate uridylyltransferase: A2T55_14580.
- 2,5-Dioxopentanoate => 2-Oxoglutarate. 2,5-Dioxopentanoate + NADP+ + H2O <=> 2-Oxoglutarate + NADPH + H+ (R00264, EC 1.2.1.26). Catalysed by 2,5-dioxopentanoate dehydrogenase: A2T55_01750.
- D-Ribulose 5-phosphate <=> D-Xylulose 5-phosphate (R01529, EC 5.1.3.1). Catalysed by ribulose-phosphate 3-epimerase: A2T55_09860.
- D-Ribitol 5-phosphate <=> D-Ribulose 5-phosphate. D-Ribitol 5-phosphate + NADP+ <=> D-Ribulose 5-phosphate + NADPH + H+ (R01525, EC 1.1.1.405). Catalysed by ribitol-5-phosphate 2-dehydrogenase (NADP+) / D-ribitol-5-phosphate cytidylyltransferase: A2T55_13845.
- D-Ribitol 5-phosphate <=> CDP-ribitol. CTP + D-Ribitol 5-phosphate <=> Diphosphate + CDP-ribitol (R02921, EC 2.7.7.40). Catalysed by ribitol-5-phosphate 2-dehydrogenase (NADP+) / D-ribitol-5-phosphate cytidylyltransferase: A2T55_13845.
